A KEGG organism pathway
Organism: Nocardiopsis flavescens (Prokaryotes > Bacteria > Actinomycetota > Nocardiopsis)
Genes are placed on KEGG's reference pathway by orthology. The organism may not use every step.
Only part of this genome's gene assignments is listed here.

## Reactions
- Prephenate => Phenylpyruvate. Prephenate <=> Phenylpyruvate + H2O + CO2 (R01373, EC 4.2.1.51). Catalysed by prephenate dehydratase: pheA (HUT17_00545).
- L-Arogenate => L-Phenylalanine. L-Arogenate <=> L-Phenylalanine + H2O + CO2 (R00691, EC 4.2.1.51). Catalysed by prephenate dehydratase: pheA.

This pathway is Phenylalanine, tyrosine and tryptophan biosynthesis - Nocardiopsis flavescens.
KEGG pathway nfe00400
Class: Metabolism > Amino acid metabolism
